ABC transporters - Tremella mesenterica
KEGG pathway tms02010
Organism: Tremella mesenterica (Eukaryotes > Fungi > Basidiomycetes > Tremellomycetes)
Projected from a reference pathway through KEGG orthologs, so not all of it need apply to this organism.
Class: Environmental Information Processing > Membrane transport

Genes:
TREMEDRAFT_39687: hypothetical protein [K05657]
TREMEDRAFT_39110: hypothetical protein [K05658; EC 7.6.2.2]
TREMEDRAFT_39463: hypothetical protein [K05658; EC 7.6.2.2]
TREMEDRAFT_43544: hypothetical protein [K05658; EC 7.6.2.2]
TREMEDRAFT_37845: hypothetical protein [K05662]
TREMEDRAFT_27765: hypothetical protein [K05665; EC 7.6.2.3]
TREMEDRAFT_42049: hypothetical protein [K05665; EC 7.6.2.3]
TREMEDRAFT_32733: hypothetical protein [K15628; EC 7.6.2.4]
TREMEDRAFT_67105: hypothetical protein [K15628; EC 7.6.2.4]
TREMEDRAFT_11831: hypothetical protein [K05681]
TREMEDRAFT_31917: hypothetical protein [K05681]
TREMEDRAFT_43505: hypothetical protein [K08711]
